Phosphatidylethanolamine biosynthesis in Ustilaginoidea virens

Class: Phospholipid metabolism. Proteins placed by automatic annotation (unreviewed entries).

Sub-pathway: phosphatidylethanolamine from CDP-diacylglycerol
Step 1 of 2: CDP-diacylglycerol--serine O-phosphatidyltransferase (EC 2.7.8.8). Genes: UV8b_03031 (A0A1B5KWR9)
  a CDP-1,2-diacyl-sn-glycerol + L-serine = a 1,2-diacyl-sn-glycero-3-phospho-L-serine + CMP + H(+) [RHEA:16913]
Step 2 of 2: phosphatidylserine decarboxylase (EC 4.1.1.65). Genes: PSD1 (UV8b_04146, A0A8E5HR92), PSD2 (UV8b_04837, A0A8E5MI31)
  a 1,2-diacyl-sn-glycero-3-phospho-L-serine + H(+) = a 1,2-diacyl-sn-glycero-3-phosphoethanolamine + CO2 [RHEA:20828]

Not placed at a step:
Other members. Genes: UV8b_07652 (A0A8E5HXL3), UV8b_06474 (A0A8E5MJ43)
